38290.32 (emmamglass/ProbioticsAndWomensHealth): genome-scale metabolic model of Corynebacterium macginleyi
File 38290.32.sbml in the GitHub repository emmamglass/ProbioticsAndWomensHealth.

The model has 998 reactions, 1079 metabolites and 718 genes. Metabolites by compartment: cytosol 1031, extracellular 48.
The model file names no subsystems; reactions are grouped by the subsystem or pathway that their identifiers have in BiGG, VMH, KEGG or MetaCyc, so a group may be only a fragment of its pathway.

Subsystems (reactions, genes):
- Reactions with no subsystem: 99, 87
- Purine metabolism: 80, 87
- Exchange and demand reactions: 49, 0
- Pyrimidine metabolism: 42, 50
- Transport: 39, 0
- Glycolysis / Gluconeogenesis: 27, 34
- Cysteine and methionine metabolism: 24, 23
- Arginine and proline metabolism: 23, 22
- Porphyrin and chlorophyll metabolism: 22, 30
- Glycine, serine and threonine metabolism: 22, 30
- Alanine, aspartate and glutamate metabolism: 18, 23
- Phenylalanine, tyrosine and tryptophan biosynthesis: 18, 22
- Ubiquinone and other terpenoid-quinone biosynthesis: 18, 13
- Valine, leucine and isoleucine biosynthesis: 17, 9
- Histidine metabolism: 16, 18
- Pentose phosphate pathway: 16, 19
- Glycerophospholipid metabolism: 16, 13
- One carbon pool by folate: 15, 14
- Terpenoid backbone biosynthesis: 15, 11
- Nicotinate and nicotinamide metabolism: 14, 21
- Folate biosynthesis: 13, 16
- Fatty acid elongation: 13, 3
- Fructose and mannose metabolism: 12, 16
- Citrate cycle (TCA cycle): 12, 13
- Starch and sucrose metabolism: 11, 12
- Phenylalanine metabolism: 11, 17
- Amino sugar and nucleotide sugar metabolism: 11, 11
- Valine, leucine and isoleucine degradation: 11, 11
- Pantothenate and CoA biosynthesis: 10, 9
- Lysine biosynthesis: 10, 18
- Riboflavin metabolism: 10, 9
- Glycerolipid metabolism: 9, 17
- Pyruvate metabolism: 9, 14
- Thiamine metabolism: 9, 10
- Selenocompound metabolism: 8, 20
- Limonene and pinene degradation: 8, 4
- Methane metabolism: 8, 9
- Galactose metabolism: 8, 10
- Glutathione metabolism: 8, 9
- Drug metabolism - other enzymes: 8, 9
- Peptidoglycan biosynthesis: 8, 9
- Fatty Acid Degradation: 8, 7
- Naphthalene degradation: 8, 2
- Tyrosine metabolism: 7, 4
- Biotin metabolism: 7, 7
- Vitamin B6 metabolism: 7, 4
- Glyoxylate and dicarboxylate metabolism: 6, 19
- Sulfur metabolism: 6, 10
- Streptomycin biosynthesis: 6, 12
- Chloroalkane and chloroalkene degradation: 6, 6
- Glucosinolate biosynthesis: 6, 1
- Nitrogen metabolism: 5, 11
- Tryptophan metabolism: 5, 8
- Propanoate metabolism: 5, 6
- Pentose and glucuronate interconversions: 5, 5
- Cyanoamino acid metabolism: 4, 4
- Drug metabolism - cytochrome P450: 4, 2
- Aminobenzoate degradation: 4, 6
- Arachidonic acid metabolism: 4, 1
- beta-Alanine metabolism: 4, 5
- D-Glutamine and D-glutamate metabolism: 4, 5
- Nitrotoluene degradation: 4, 2
- Polycyclic aromatic hydrocarbon degradation: 4, 1
- Ethylbenzene degradation: 4, 1
- Benzoate degradation: 3, 4
- Lipopolysaccharide biosynthesis: 3, 3
- Taurine and hypotaurine metabolism: 3, 3
- fatty acid beta-oxidation II (peroxisome): 3, 2
- Carotenoid biosynthesis: 3, 1
- Ether lipid metabolism: 2, 2
- Phenylpropanoid biosynthesis: 2, 3
- Aminoacyl-tRNA biosynthesis: 2, 5
- Butirosin and neomycin biosynthesis: 2, 2
- molybdenum cofactor biosynthesis: 2, 10
- Inositol phosphate metabolism: 2, 2
- Biosynthesis of ansamycins: 2, 2
- Carbon fixation in photosynthetic organisms: 2, 2
- Fatty acid biosynthesis: 2, 8
- D-Alanine metabolism: 2, 4
- Lysine degradation: 2, 4
- capsaicin biosynthesis: 2, 0
- archaetidylserine and archaetidylethanolamine biosynthesis: 2, 0
- superpathway of cytosolic glycolysis (plants), pyruvate dehydrogenase and TCA cycle: 1, 6
- pyruvate fermentation to acetate and lactate I: 1, 6
- Caprolactam degradation: 1, 1
- methanol oxidation to carbon dioxide: 1, 2
- Styrene degradation: 1, 3
- Phosphonate and phosphinate metabolism: 1, 2
- superpathway of seleno-compound metabolism: 1, 1
- unsaturated, even numbered fatty acid beta-oxidation: 1, 2
- cyanate degradation: 1, 1
- Ascorbate and aldarate metabolism: 1, 1
- N-Glycan biosynthesis: 1, 2
- Sphingolipid metabolism: 1, 1
- Steroid hormone biosynthesis: 1, 1
- Carbon fixation pathways in prokaryotes: 1, 2
- Geraniol degradation: 1, 1
- enterobacterial common antigen biosynthesis: 1, 1
- Biosynthesis of type II polyketide products: 1, 1
- Lipoic acid metabolism: 1, 1
- glycerol degradation V: 1, 2
- Butanoate metabolism: 1, 1
- Metabolism of xenobiotics by cytochrome P450: 1, 1
- Retinol metabolism: 1, 1
- rubber biosynthesis: 1, 0
- L-lysine biosynthesis I: 1, 0
- poly(ribitol phosphate) wall teichoic acid biosynthesis I (B. subtilis): 1, 0
- mevalonate pathway II (archaea): 1, 0
- Monoterpenoid biosynthesis: 1, 0
- Bisphenol degradation: 1, 0
- nitrate reduction I (denitrification): 1, 0
- 4-aminophenol degradation: 1, 0
- L-leucine degradation I: 1, 0
- suberin monomers biosynthesis: 1, 0
- L-methionine biosynthesis IV (archaea): 1, 0
- nitrite-dependent anaerobic methane oxidation: 1, 0
- iron reduction and absorption: 1, 0
- 1,3-propanediol biosynthesis (engineered): 1, 0
- hydrogen production I: 1, 0

Biomass reaction Biomass Reaction: 0.4 Protein biosynthesis + 0.15 RNA transcription + 0.05 DNA replication + 0.05 Lipid + 0.2 Cell Wall polymer + 0.2 Cofactor Pool + 20 H2O + 20 ATP => Biomass + 20 ADP + 20 Phosphate